Organism: Haloactinospora alba. Proteins placed by automatic annotation (unreviewed entries).

Sub-pathway: sulfite from sulfate
Step 2 of 3: adenylyl-sulfate kinase (EC 2.7.1.25). Genes: cysC (FHX37_0200, A0A543NEQ3)
  adenosine 5'-phosphosulfate + ATP = 3'-phosphoadenylyl sulfate + ADP + H(+) [RHEA:24152]

Pathway: hydrogen sulfide biosynthesis (sulfur metabolism) in Haloactinospora alba.
